L-histidine biosynthesis in Serratia ficaria

Class: Amino-acid biosynthesis. Proteins placed by automatic annotation (unreviewed entries).

Sub-pathway: L-histidine from 5-phospho-alpha-D-ribose 1-diphosphate
Step 1 of 9: ATP phosphoribosyltransferase (EC 2.4.2.17). Genes: hisG (SAMEA4384070_01658, A0A240BPU0)
  1-(5-phospho-beta-D-ribosyl)-ATP + diphosphate = 5-phospho-alpha-D-ribose 1-diphosphate + ATP [RHEA:18473]
Step 3 of 9: phosphoribosyl-AMP cyclohydrolase (EC 3.5.4.19); phosphoribosyl-ATP diphosphatase (EC 3.6.1.31). Genes: hisE (SAMEA4384070_01651, A0A240BRR6)
  1-(5-phospho-beta-D-ribosyl)-5'-AMP + H2O = 1-(5-phospho-beta-D-ribosyl)-5-[(5-phospho-beta-D-ribosylamino)methylideneamino]imidazole-4-carboxamide [RHEA:20049]
  1-(5-phospho-beta-D-ribosyl)-ATP + H2O = 1-(5-phospho-beta-D-ribosyl)-5'-AMP + diphosphate + H(+) [RHEA:22828]
Step 4 of 9: 1-(5-phosphoribosyl)-5-[(5-phosphoribosylamino)methylideneamino]imidazole-4-carboxamide isomerase (EC 5.3.1.16). Genes: hisA (SAMEA4384070_01653, A0A240BQR5)
  1-(5-phospho-beta-D-ribosyl)-5-[(5-phospho-beta-D-ribosylamino)methylideneamino]imidazole-4-carboxamide = 5-[(5-phospho-1-deoxy-D-ribulos-1-ylimino)methylamino]-1-(5-phospho-beta-D-ribosyl)imidazole-4-carboxamide [RHEA:15469]
Step 5 of 9: imidazole glycerol-phosphate synthase (EC 4.3.2.10). Genes: hisF (SAMEA4384070_01652, A0A240BS68)
  5-[(5-phospho-1-deoxy-D-ribulos-1-ylimino)methylamino]-1-(5-phospho-beta-D-ribosyl)imidazole-4-carboxamide + L-glutamine = D-erythro-1-(imidazol-4-yl)glycerol 3-phosphate + 5-amino-1-(5-phospho-beta-D-ribosyl)imidazole-4-carboxamide + L-glutamate + H(+) [RHEA:24793]
Step 5 of 9: imidazole glycerol-phosphate synthase (EC 4.3.2.10); glutaminase (EC 3.5.1.2). Genes: hisH (SAMEA4384070_01654, A0A240BS52)
  5-[(5-phospho-1-deoxy-D-ribulos-1-ylimino)methylamino]-1-(5-phospho-beta-D-ribosyl)imidazole-4-carboxamide + L-glutamine = D-erythro-1-(imidazol-4-yl)glycerol 3-phosphate + 5-amino-1-(5-phospho-beta-D-ribosyl)imidazole-4-carboxamide + L-glutamate + H(+) [RHEA:24793]
  L-glutamine + H2O = L-glutamate + NH4(+) [RHEA:15889]
Step 6 of 9: imidazoleglycerol-phosphate dehydratase (EC 4.2.1.19); histidinol-phosphatase (EC 3.1.3.15). Genes: hisB (SAMEA4384070_01655, A0A240BPB5)
  D-erythro-1-(imidazol-4-yl)glycerol 3-phosphate = 3-(imidazol-4-yl)-2-oxopropyl phosphate + H2O [RHEA:11040]
  L-histidinol phosphate + H2O = L-histidinol + phosphate [RHEA:14465]
Step 7 of 9: histidinol-phosphate transaminase (EC 2.6.1.9). Genes: hisC_1 (SAMEA4384070_01656, A0A240BQ13)
  L-histidinol phosphate + 2-oxoglutarate = 3-(imidazol-4-yl)-2-oxopropyl phosphate + L-glutamate [RHEA:23744]
Step 9 of 9: histidinol dehydrogenase (EC 1.1.1.23). Genes: hisD (SAMEA4384070_01657, A0A240BQG0)
  L-histidinol + 2 NAD(+) + H2O = L-histidine + 2 NADH + 3 H(+) [RHEA:20641]
